FMN biosynthesis in Allobosea lupini

Class: Cofactor biosynthesis. Proteins placed by automatic annotation (unreviewed entries).

Sub-pathway: FMN from riboflavin (ATP route)
Step 1 of 1: riboflavin kinase (EC 2.7.1.26); FAD synthase (EC 2.7.7.2). Genes: SAMN04515666_102694 (A0A1H7M1R3)
  riboflavin + ATP = FMN + ADP + H(+) [RHEA:14357]
  FMN + ATP + H(+) = FAD + diphosphate [RHEA:17237]
